Organism: Prunus mume
Source: PlantRegMap
Method: promoter motif matches that lie in conserved elements or pass the FunTFBS conservation filter

Targets with a functional binding site (FunTFBS) (18):
LOC103319586, LOC103320378, LOC103341543, LOC103342594, LOC103328449, LOC107880816, LOC103335424, LOC103339303, LOC103320218, LOC107880890, LOC103332446, LOC103337666, LOC103321151, LOC103329913, LOC103323981, LOC103331803, LOC103323651, LOC103334711

Targets with a motif in a conserved element (75):
LOC103319390 LOC103319437 LOC103319660 LOC103319728 LOC103319778 LOC103319820 LOC103320273 LOC103320343 LOC103320470 LOC103320634 LOC103320991 LOC103321334 LOC103322479 LOC103322508 LOC103322710 LOC103323278 LOC103323902 LOC103323968 LOC103325185 LOC103325303 LOC103325535 LOC103325566 LOC103325845 LOC103325909 LOC103326121
LOC103326494 LOC103326621 LOC103327153 LOC103327430 LOC103328175 LOC103328334 LOC103328501 LOC103328508 LOC103330284 LOC103331268 LOC103331929 LOC103331953 LOC103332321 LOC103332867 LOC103333084 LOC103333347 LOC103333583 LOC103333588 LOC103334043 LOC103334105 LOC103334698 LOC103334920 LOC103335166 LOC103335339 LOC103336606
LOC103337295 LOC103338136 LOC103338761 LOC103338953 LOC103339194 LOC103339221 LOC103339413 LOC103339433 LOC103340009 LOC103340326 LOC103340397 LOC103340551 LOC103340646 LOC103340855 LOC103341466 LOC103341748 LOC103342051 LOC103342140 LOC103342916 LOC103343184 LOC107880559 LOC107880990 LOC107881171 TRNAL-UAG TRNAW-CCA

Regulon: LOC103341858 targets
Product: transcription factor VIP1
